Organism: Sphingomonas changbaiensis NBRC 104936. Proteins placed by automatic annotation (unreviewed entries).

Other members. Genes: SCH01S_48_02100 (A0A0E9MSV2)

Pathway: UDP-alpha-D-xylose biosynthesis (nucleotide-sugar biosynthesis) in Sphingomonas changbaiensis NBRC 104936.
